A KEGG organism pathway
Organism: Osmia bicornis bicornis (red mason bee) (Eukaryotes > Animals > Insects > Hymenoptera)
Derived from the reference map by orthology, which does not show that the pathway is active here.

Reaction sequence 1
Step 1: L-Leucine <=> 4-Methyl-2-oxopentanoate. L-Leucine + 2-Oxoglutarate <=> 4-Methyl-2-oxopentanoate + L-Glutamate (R01090, EC 2.6.1.42). Catalysed by branched-chain amino acid aminotransferase: 114876377, Bcat (114876427).
Step 2: 4-Methyl-2-oxopentanoate + Enzyme N6-(lipoyl)lysine => [Dihydrolipoyllysine-residue (2-methylpropanoyl)transferase] S-(3-methylbutanoyl)dihydrolipoyllysine. 4-Methyl-2-oxopentanoate + Thiamin diphosphate <=> 3-Methyl-1-hydroxybutyl-ThPP + CO2 (R07601, EC 1.2.4.4). Catalysed by 2-oxoisovalerate dehydrogenase E1 component subunit alpha: BckdhA (114877384); 2-oxoisovalerate dehydrogenase E1 component subunit beta: BckdhB (114872504). Then: 3-Methyl-1-hydroxybutyl-ThPP + Enzyme N6-(lipoyl)lysine <=> [Dihydrolipoyllysine-residue (2-methylpropanoyl)transferase] S-(3-methylbutanoyl)dihydrolipoyllysine + Thiamin diphosphate (R07602, EC 1.2.4.4). Catalysed by 2-oxoisovalerate dehydrogenase E1 component subunit alpha: BckdhA; 2-oxoisovalerate dehydrogenase E1 component subunit beta: BckdhB.
Step 3: [Dihydrolipoyllysine-residue (2-methylpropanoyl)transferase] S-(3-methylbutanoyl)dihydrolipoyllysine => 3-Methylbutanoyl-CoA + Enzyme N6-(dihydrolipoyl)lysine. 3-Methylbutanoyl-CoA + Enzyme N6-(dihydrolipoyl)lysine <=> CoA + [Dihydrolipoyllysine-residue (2-methylpropanoyl)transferase] S-(3-methylbutanoyl)dihydrolipoyllysine (R04097, EC 2.3.1.168). Catalysed by 2-oxoisovalerate dehydrogenase E2 component (dihydrolipoyl transacylase): Dbct (114873316).
Step 4: Enzyme N6-(dihydrolipoyl)lysine => Enzyme N6-(lipoyl)lysine. Enzyme N6-(dihydrolipoyl)lysine + NAD+ <=> Enzyme N6-(lipoyl)lysine + NADH + H+ (R07618, EC 1.8.1.4). Catalysed by dihydrolipoyl dehydrogenase: 114879695.
Step 5: From the product of step 3: 3-Methylbutanoyl-CoA => 3-Methylcrotonyl-CoA. 3-Methylbutanoyl-CoA + FAD <=> 3-Methylcrotonyl-CoA + FADH2 (R04095, EC 1.3.8.4, 1.3.8.7). Catalysed by acyl-CoA dehydrogenase: Mcad (114882791); isovaleryl-CoA dehydrogenase: 114877358.
Step 6: 3-Methylcrotonyl-CoA => 3-Methylglutaconyl-CoA. ATP + 3-Methylcrotonyl-CoA + HCO3- <=> ADP + Orthophosphate + 3-Methylglutaconyl-CoA (R04138, EC 6.4.1.4). Catalysed by 3-methylcrotonyl-CoA carboxylase alpha subunit: Mccc1 (114874479); 3-methylcrotonyl-CoA carboxylase beta subunit: Mccc2 (114880383).
Step 7: 3-Methylglutaconyl-CoA <=> (S)-3-Hydroxy-3-methylglutaryl-CoA. (S)-3-Hydroxy-3-methylglutaryl-CoA <=> 3-Methylglutaconyl-CoA + H2O (R02085, EC 4.2.1.18). Catalysed by methylglutaconyl-CoA hydratase: 114875234.
Step 8: (S)-3-Hydroxy-3-methylglutaryl-CoA => Acetoacetate. (S)-3-Hydroxy-3-methylglutaryl-CoA <=> Acetyl-CoA + Acetoacetate (R01360, EC 4.1.3.4). Catalysed by hydroxymethylglutaryl-CoA lyase: Hmgcl (114876770).

Further reactions
- 3-Methyl-2-oxobutanoic acid + Thiamin diphosphate => 2-Methyl-1-hydroxypropyl-ThPP. 3-Methyl-2-oxobutanoic acid + Thiamin diphosphate <=> 2-Methyl-1-hydroxypropyl-ThPP + CO2 (R07599, EC 1.2.4.4). Catalysed by 2-oxoisovalerate dehydrogenase E1 component subunit alpha: BckdhA; 2-oxoisovalerate dehydrogenase E1 component subunit beta: BckdhB.
- 2-Methyl-1-hydroxypropyl-ThPP + Enzyme N6-(lipoyl)lysine <=> [Dihydrolipoyllysine-residue (2-methylpropanoyl)transferase] S-(2-methylpropanoyl)dihydrolipoyllysine + Thiamin diphosphate (R07600, EC 1.2.4.4). Catalysed by 2-oxoisovalerate dehydrogenase E1 component subunit alpha: BckdhA; 2-oxoisovalerate dehydrogenase E1 component subunit beta: BckdhB.
- (S)-3-Methyl-2-oxopentanoic acid + Thiamin diphosphate => 2-Methyl-1-hydroxybutyl-ThPP. (S)-3-Methyl-2-oxopentanoic acid + Thiamin diphosphate <=> 2-Methyl-1-hydroxybutyl-ThPP + CO2 (R07603, EC 1.2.4.4). Catalysed by 2-oxoisovalerate dehydrogenase E1 component subunit alpha: BckdhA; 2-oxoisovalerate dehydrogenase E1 component subunit beta: BckdhB.
- Enzyme N6-(lipoyl)lysine + 2-Methyl-1-hydroxybutyl-ThPP => [Dihydrolipoyllysine-residue (2-methylpropanoyl)transferase] S-(2-methylbutanoyl)dihydrolipoyllysine + Thiamin diphosphate. 2-Methyl-1-hydroxybutyl-ThPP + Enzyme N6-(lipoyl)lysine <=> [Dihydrolipoyllysine-residue (2-methylpropanoyl)transferase] S-(2-methylbutanoyl)dihydrolipoyllysine + Thiamin diphosphate (R07604, EC 1.2.4.4). Catalysed by 2-oxoisovalerate dehydrogenase E1 component subunit alpha: BckdhA; 2-oxoisovalerate dehydrogenase E1 component subunit beta: BckdhB.
- [Dihydrolipoyllysine-residue (2-methylpropanoyl)transferase] S-(2-methylbutanoyl)dihydrolipoyllysine => (S)-2-Methylbutanoyl-CoA + Enzyme N6-(dihydrolipoyl)lysine. (S)-2-Methylbutanoyl-CoA + Enzyme N6-(dihydrolipoyl)lysine <=> CoA + [Dihydrolipoyllysine-residue (2-methylpropanoyl)transferase] S-(2-methylbutanoyl)dihydrolipoyllysine (R03174, EC 2.3.1.168). Catalysed by 2-oxoisovalerate dehydrogenase E2 component (dihydrolipoyl transacylase): Dbct.
- (S)-2-Methylbutanoyl-CoA => 2-Methylbut-2-enoyl-CoA. (S)-2-Methylbutanoyl-CoA + Acceptor <=> 2-Methylbut-2-enoyl-CoA + Reduced acceptor (R03172, EC 1.3.8.1, 1.3.8.5, 1.3.8.7). Catalysed by butyryl-CoA dehydrogenase: Arc42 (114870942); acyl-CoA dehydrogenase: Mcad; short-chain 2-methylacyl-CoA dehydrogenase: 114880543.
- 2-Methylbut-2-enoyl-CoA => (2S,3S)-3-Hydroxy-2-methylbutanoyl-CoA. (2S,3S)-3-Hydroxy-2-methylbutanoyl-CoA <=> 2-Methylbut-2-enoyl-CoA + H2O (R04204, EC 4.2.1.17). Catalysed by enoyl-CoA hydratase: Echs1 (114879751); enoyl-CoA hydratase / long-chain 3-hydroxyacyl-CoA dehydrogenase: Mtpalpha (114875921).
- (2S,3S)-3-Hydroxy-2-methylbutanoyl-CoA <=> 2-Methylacetoacetyl-CoA. (2S,3S)-3-Hydroxy-2-methylbutanoyl-CoA + NAD+ <=> 2-Methylacetoacetyl-CoA + NADH + H+ (R04203, EC 1.1.1.178, 1.1.1.35). Catalysed by 3-hydroxyacyl-CoA dehydrogenase / 3-hydroxy-2-methylbutyryl-CoA dehydrogenase: 114872622, scu (114881413).
- 2-Methylacetoacetyl-CoA => Propanoyl-CoA + Acetyl-CoA. Propanoyl-CoA + Acetyl-CoA <=> CoA + 2-Methylacetoacetyl-CoA (R00927, EC 2.3.1.16). Catalysed by acetyl-CoA acyltransferase 2: 114871649, yip2 (114871657); acetyl-CoA acyltransferase: Mtpbeta (114870957).
- Acetyl-CoA <=> Acetoacetyl-CoA. 2 Acetyl-CoA <=> CoA + Acetoacetyl-CoA (R00238, EC 2.3.1.16, 2.3.1.9). Catalysed by acetyl-CoA C-acetyltransferase: Acat2 (114876389), Acat1 (114879109); acetyl-CoA acyltransferase 2: 114871649, yip2; acetyl-CoA acyltransferase: Mtpbeta.
- Acetyl-CoA + Acetoacetyl-CoA => (S)-3-Hydroxy-3-methylglutaryl-CoA. (S)-3-Hydroxy-3-methylglutaryl-CoA + CoA <=> Acetyl-CoA + H2O + Acetoacetyl-CoA (R01978, EC 2.3.3.10). Catalysed by hydroxymethylglutaryl-CoA synthase: Hmgs (114880567).
- [Dihydrolipoyllysine-residue (2-methylpropanoyl)transferase] S-(2-methylpropanoyl)dihydrolipoyllysine => 2-Methylpropanoyl-CoA + Enzyme N6-(dihydrolipoyl)lysine. 2-Methylpropanoyl-CoA + Enzyme N6-(dihydrolipoyl)lysine <=> CoA + [Dihydrolipoyllysine-residue (2-methylpropanoyl)transferase] S-(2-methylpropanoyl)dihydrolipoyllysine (R02662, EC 2.3.1.168). Catalysed by 2-oxoisovalerate dehydrogenase E2 component (dihydrolipoyl transacylase): Dbct.
- 2-Methylpropanoyl-CoA => 2-Methylprop-2-enoyl-CoA. 2-Methylpropanoyl-CoA + Acceptor <=> 2-Methylprop-2-enoyl-CoA + Reduced acceptor (R02661, EC 1.3.8.1, 1.3.8.5, 1.3.8.7). Catalysed by butyryl-CoA dehydrogenase: Arc42; acyl-CoA dehydrogenase: Mcad; short-chain 2-methylacyl-CoA dehydrogenase: 114880543.
- 2-Methylprop-2-enoyl-CoA => (S)-3-Hydroxyisobutyryl-CoA. 2-Methylprop-2-enoyl-CoA + H2O <=> (S)-3-Hydroxyisobutyryl-CoA (R04224, EC 4.2.1.17). Catalysed by enoyl-CoA hydratase: Echs1; enoyl-CoA hydratase / long-chain 3-hydroxyacyl-CoA dehydrogenase: Mtpalpha.
- (S)-3-Hydroxyisobutyryl-CoA => (S)-3-Hydroxyisobutyrate. (S)-3-Hydroxyisobutyryl-CoA + H2O <=> CoA + (S)-3-Hydroxyisobutyrate (R05064, EC 3.1.2.4). Catalysed by 3-hydroxyisobutyryl-CoA hydrolase: Hibch (114883116).
- (S)-3-Hydroxyisobutyrate <=> (S)-Methylmalonate semialdehyde. (S)-3-Hydroxyisobutyrate + NAD+ <=> (S)-Methylmalonate semialdehyde + NADH + H+ (R05066, EC 1.1.1.31). Catalysed by 3-hydroxyisobutyrate/3-hydroxypropionate dehydrogenase: 114880595.
- (S)-Methylmalonate semialdehyde => Methylmalonate. (S)-Methylmalonate semialdehyde + NAD+ + H2O <=> Methylmalonate + NADH + H+ (R03869, EC 1.2.1.3). Catalysed by aldehyde dehydrogenase (NAD+): Aldh (114875292); aldehyde dehydrogenase family 7 member A1: Aldh7A1 (114876201).
- 3-Methylcrotonyl-CoA <=> 3-Hydroxyisovaleryl-CoA. 3-Hydroxyisovaleryl-CoA <=> 3-Methylcrotonyl-CoA + H2O (R04137, EC 4.2.1.17). Catalysed by enoyl-CoA hydratase: Echs1; enoyl-CoA hydratase / long-chain 3-hydroxyacyl-CoA dehydrogenase: Mtpalpha.
- Acetoacetate <=> Acetoacetyl-CoA. Succinyl-CoA + Acetoacetate <=> Succinate + Acetoacetyl-CoA (R00410, EC 2.8.3.5). Catalysed by 3-oxoacid CoA-transferase: SCOT (114876706).
- L-Valine <=> 3-Methyl-2-oxobutanoic acid. L-Valine + 2-Oxoglutarate <=> 3-Methyl-2-oxobutanoic acid + L-Glutamate (R01214, EC 2.6.1.42). Catalysed by branched-chain amino acid aminotransferase: 114876377, Bcat.
- (R)-3-Amino-2-methylpropanoate <=> 2-Methyl-3-oxopropanoate. (R)-3-Amino-2-methylpropanoate + Pyruvate <=> 2-Methyl-3-oxopropanoate + L-Alanine (R02050, EC 2.6.1.40). Catalysed by alanine-glyoxylate transaminase / (R)-3-amino-2-methylpropionate-pyruvate transaminase: 114879990.
- 2-Methyl-3-oxopropanoate => Propanoyl-CoA. 2-Methyl-3-oxopropanoate + CoA + NAD+ <=> Propanoyl-CoA + CO2 + NADH + H+ (R00922, EC 1.2.1.27). Catalysed by malonate-semialdehyde dehydrogenase (acetylating) / methylmalonate-semialdehyde dehydrogenase: 114879376.
- L-Isoleucine <=> (S)-3-Methyl-2-oxopentanoic acid. L-Isoleucine + 2-Oxoglutarate <=> (S)-3-Methyl-2-oxopentanoic acid + L-Glutamate (R02199, EC 2.6.1.42). Catalysed by branched-chain amino acid aminotransferase: 114876377, Bcat.
- L-3-Aminoisobutanoate <=> (S)-Methylmalonate semialdehyde. L-3-Aminoisobutanoate + 2-Oxoglutarate <=> (S)-Methylmalonate semialdehyde + L-Glutamate (R04188, EC 2.6.1.22). Catalysed by 4-aminobutyrate aminotransferase / (S)-3-amino-2-methylpropionate transaminase: 114874975, Gabat (114881108).

The pathway described above: Valine, leucine and isoleucine degradation - Osmia bicornis bicornis (red mason bee)
KEGG pathway obb00280
Class: Metabolism > Amino acid metabolism

Modules complete in this genome
- Leucine degradation, leucine => acetoacetate + acetyl-CoA (M00036)
